Isopentenyl diphosphate biosynthesis via DXP pathway in Hyphomonas hirschiana VP5

Class: Isoprenoid biosynthesis. Proteins placed by automatic annotation (unreviewed entries).

Sub-pathway: isopentenyl diphosphate from 1-deoxy-D-xylulose 5-phosphate
Step 1 of 6: 1-deoxy-D-xylulose-5-phosphate reductoisomerase (EC 1.1.1.267). Genes: dxr (HHI_07667, A0A059FWR5)
  2-C-methyl-D-erythritol 4-phosphate + NADP(+) = 1-deoxy-D-xylulose 5-phosphate + NADPH + H(+) [RHEA:13717]
Step 3 of 6: 4-(cytidine 5'-diphospho)-2-C-methyl-D-erythritol kinase (EC 2.7.1.148). Genes: ispE (HHI_01845, A0A059G071)
  4-CDP-2-C-methyl-D-erythritol + ATP = 4-CDP-2-C-methyl-D-erythritol 2-phosphate + ADP + H(+) [RHEA:18437]
Step 4 of 6: 2-C-methyl-D-erythritol 2,4-cyclodiphosphate synthase (EC 4.6.1.12); 2-C-methyl-D-erythritol 4-phosphate cytidylyltransferase (EC 2.7.7.60). Genes: ispDF (HHI_15289, A0A059FCM6)
  4-CDP-2-C-methyl-D-erythritol 2-phosphate = 2-C-methyl-D-erythritol 2,4-cyclic diphosphate + CMP [RHEA:23864]
  2-C-methyl-D-erythritol 4-phosphate + CTP + H(+) = 4-CDP-2-C-methyl-D-erythritol + diphosphate [RHEA:13429]
Step 5 of 6: (E)-4-hydroxy-3-methylbut-2-enyl-diphosphate synthase (flavodoxin) (EC 1.17.7.3). Genes: ispG (HHI_02125, A0A059G073)
  (2E)-4-hydroxy-3-methylbut-2-enyl diphosphate + oxidized [flavodoxin] + H2O + 2 H(+) = 2-C-methyl-D-erythritol 2,4-cyclic diphosphate + reduced [flavodoxin] [RHEA:43604]
Step 6 of 6: 4-hydroxy-3-methylbut-2-enyl diphosphate reductase (EC 1.17.7.4). Genes: ispH (HHI_13044, A0A059FLL5)
  dimethylallyl diphosphate + 2 oxidized [2Fe-2S]-[ferredoxin] + H2O = (2E)-4-hydroxy-3-methylbut-2-enyl diphosphate + 2 reduced [2Fe-2S]-[ferredoxin] + 2 H(+) [RHEA:24825]
  isopentenyl diphosphate + 2 oxidized [2Fe-2S]-[ferredoxin] + H2O = (2E)-4-hydroxy-3-methylbut-2-enyl diphosphate + 2 reduced [2Fe-2S]-[ferredoxin] + 2 H(+) [RHEA:24488]
